Organism: Pseudohalioglobus sediminis. Proteins placed by automatic annotation (unreviewed entries).

Member: galactokinase (EC 2.7.1.6). Genes: galK (F0M18_18080, A0A5B0WNQ1)
  alpha-D-galactose + ATP = alpha-D-galactose 1-phosphate + ADP + H(+) [RHEA:13553]
Member: UDP-glucose--hexose-1-phosphate uridylyltransferase (EC 2.7.7.12). Genes: F0M18_18085 (A0A5B0WP97), F0M18_07515 (A0A5B0X2G9)
  alpha-D-galactose 1-phosphate + UDP-alpha-D-glucose = alpha-D-glucose 1-phosphate + UDP-alpha-D-galactose [RHEA:13989]
Member: UDP-glucose 4-epimerase (EC 5.1.3.2). Genes: galE (F0M18_17055, A0A5B0WRQ5)
  UDP-alpha-D-glucose = UDP-alpha-D-galactose [RHEA:22168]

Pathway: galactose metabolism (carbohydrate metabolism) in Pseudohalioglobus sediminis.
